# Glycolysis / Gluconeogenesis - Dyella thiooxydans
KEGG pathway dtx00010
Organism: Dyella thiooxydans (Prokaryotes > Bacteria > other Gammaproteobacteria > Dyella)
Derived from the reference map by orthology, which does not show that the pathway is active here.
Class: Metabolism > Carbohydrate metabolism

[Glycolysis (Embden-Meyerhof pathway), glucose => pyruvate (module M00001, complete in this genome)]
Step 1: alpha-D-Glucose => alpha-D-Glucose 6-phosphate. ATP + alpha-D-Glucose <=> ADP + alpha-D-Glucose 6-phosphate (R01786, EC 2.7.1.2). Catalysed by glucokinase: ATSB10_26070, ATSB10_31400. Alternatively: Polyphosphate + alpha-D-Glucose <=> Polyphosphate + alpha-D-Glucose 6-phosphate (R02189, EC 2.7.1.63). Catalysed by polyphosphate glucokinase: ATSB10_00740.
Step 2: alpha-D-Glucose 6-phosphate <=> D-Fructose 6-phosphate (R13199, EC 5.3.1.9). Catalysed by glucose-6-phosphate isomerase: ATSB10_00700.
Step 3: D-Fructose 6-phosphate => D-Fructose 1,6-bisphosphate. ATP + D-Fructose 6-phosphate <=> ADP + D-Fructose 1,6-bisphosphate (R00756, EC 2.7.1.11). Catalysed by ATP-dependent phosphofructokinase / diphosphate-dependent phosphofructokinase: ATSB10_34140.
Step 4: D-Fructose 1,6-bisphosphate <=> Glycerone phosphate + D-Glyceraldehyde 3-phosphate (R01068, EC 4.1.2.13). Catalysed by fructose-bisphosphate aldolase, class I: ATSB10_35850.
Step 5: Glycerone phosphate <=> D-Glyceraldehyde 3-phosphate. D-Glyceraldehyde 3-phosphate <=> Glycerone phosphate (R01015, EC 5.3.1.1). Catalysed by triosephosphate isomerase (TIM): ATSB10_09090.
Step 6: D-Glyceraldehyde 3-phosphate <=> 3-Phospho-D-glyceroyl phosphate. D-Glyceraldehyde 3-phosphate + Orthophosphate + NAD+ <=> 3-Phospho-D-glyceroyl phosphate + NADH + H+ (R01061, EC 1.2.1.12). Catalysed by glyceraldehyde 3-phosphate dehydrogenase (phosphorylating): ATSB10_35790.
Step 7: 3-Phospho-D-glyceroyl phosphate <=> 3-Phospho-D-glycerate. ATP + 3-Phospho-D-glycerate <=> ADP + 3-Phospho-D-glyceroyl phosphate (R01512, EC 2.7.2.3). Catalysed by phosphoglycerate kinase: ATSB10_36040.
Step 8: 3-Phospho-D-glycerate <=> 2-Phospho-D-glycerate. 2-Phospho-D-glycerate <=> 3-Phospho-D-glycerate (R01518, EC 5.4.2.11). Catalysed by 2,3-bisphosphoglycerate-dependent phosphoglycerate mutase: ATSB10_26990.
Step 9: 2-Phospho-D-glycerate <=> Phosphoenolpyruvate. 2-Phospho-D-glycerate <=> Phosphoenolpyruvate + H2O (R00658, EC 4.2.1.11). Catalysed by enolase 1/2/3: ATSB10_07920.
Step 10: Phosphoenolpyruvate => Pyruvate. ATP + Pyruvate <=> ADP + Phosphoenolpyruvate (R00200, EC 2.7.1.40). Catalysed by pyruvate kinase: ATSB10_35820.

[Gluconeogenesis, oxaloacetate => fructose-6P (module M00003, complete in this genome)]
Step 1: Oxaloacetate => Phosphoenolpyruvate. GTP + Oxaloacetate <=> GDP + Phosphoenolpyruvate + CO2 (R00431, EC 4.1.1.32). Catalysed by phosphoenolpyruvate carboxykinase (GTP): ATSB10_36540. Alternatively: ITP + Oxaloacetate <=> IDP + Phosphoenolpyruvate + CO2 (R00726, EC 4.1.1.32). Catalysed by phosphoenolpyruvate carboxykinase (GTP): ATSB10_36540.
Step 2: Phosphoenolpyruvate <=> 2-Phospho-D-glycerate. Reaction R00658 (ATSB10_07920), as in step 9 of module M00001.
Step 3: 2-Phospho-D-glycerate <=> 3-Phospho-D-glycerate. Reaction R01518 (ATSB10_26990), as in step 8 of module M00001.
Step 4: 3-Phospho-D-glycerate <=> 3-Phospho-D-glyceroyl phosphate. Reaction R01512 (ATSB10_36040), as in step 7 of module M00001.
Step 5: 3-Phospho-D-glyceroyl phosphate <=> D-Glyceraldehyde 3-phosphate. Reaction R01061 (ATSB10_35790), as in step 6 of module M00001.
Step 6: D-Glyceraldehyde 3-phosphate <=> Glycerone phosphate. Reaction R01015 (ATSB10_09090), as in step 5 of module M00001.
Step 7: Glycerone phosphate + D-Glyceraldehyde 3-phosphate <=> D-Fructose 1,6-bisphosphate. Reaction R01068 (ATSB10_35850), as in step 4 of module M00001.
Step 8: D-Fructose 1,6-bisphosphate => D-Fructose 6-phosphate. D-Fructose 1,6-bisphosphate + H2O <=> D-Fructose 6-phosphate + Orthophosphate (R00762, EC 3.1.3.11). Catalysed by fructose-1,6-bisphosphatase I: ATSB10_29570.

[Pyruvate oxidation, pyruvate => acetyl-CoA (module M00307, complete in this genome)]
Step 1: Pyruvate + Thiamin diphosphate => 2-(alpha-Hydroxyethyl)thiamine diphosphate. Pyruvate + Thiamin diphosphate <=> 2-(alpha-Hydroxyethyl)thiamine diphosphate + CO2 (R00014, EC 1.2.4.1). Catalysed by pyruvate dehydrogenase E1 component: ATSB10_24970.
Step 2: 2-(alpha-Hydroxyethyl)thiamine diphosphate + Enzyme N6-(lipoyl)lysine <=> [Dihydrolipoyllysine-residue acetyltransferase] S-acetyldihydrolipoyllysine + Thiamin diphosphate (R03270, EC 1.2.4.1). Catalysed by pyruvate dehydrogenase E1 component: ATSB10_24970.
Step 3: [Dihydrolipoyllysine-residue acetyltransferase] S-acetyldihydrolipoyllysine <=> Acetyl-CoA + Enzyme N6-(dihydrolipoyl)lysine. Acetyl-CoA + Enzyme N6-(dihydrolipoyl)lysine <=> CoA + [Dihydrolipoyllysine-residue acetyltransferase] S-acetyldihydrolipoyllysine (R02569, EC 2.3.1.12). Catalysed by pyruvate dehydrogenase E2 component (dihydrolipoyllysine-residue acetyltransferase): ATSB10_24760.
  Alternative to steps 1-3: Pyruvate => Acetyl-CoA. Pyruvate + CoA + NAD+ <=> Acetyl-CoA + CO2 + NADH + H+ (R00209, EC 1.2.1.104). Catalysed by pyruvate dehydrogenase E1 component: ATSB10_24970; dihydrolipoyl dehydrogenase: ATSB10_06070, ATSB10_24740; pyruvate dehydrogenase E2 component (dihydrolipoyllysine-residue acetyltransferase): ATSB10_24760.
Step 4: Enzyme N6-(dihydrolipoyl)lysine <=> Enzyme N6-(lipoyl)lysine. Enzyme N6-(dihydrolipoyl)lysine + NAD+ <=> Enzyme N6-(lipoyl)lysine + NADH + H+ (R07618, EC 1.8.1.4). Catalysed by dihydrolipoyl dehydrogenase: ATSB10_06070, ATSB10_24740.

[Further reactions]
  alpha-D-Glucose <=> beta-D-Glucose (R01602, EC 5.1.3.3). Catalysed by aldose 1-epimerase: ATSB10_27750, ATSB10_30960.
  beta-D-Glucose => beta-D-Glucose 6-phosphate. ATP + beta-D-Glucose <=> ADP + beta-D-Glucose 6-phosphate (R01600, EC 2.7.1.2). Catalysed by glucokinase: ATSB10_26070, ATSB10_31400.
  beta-D-Glucose => beta-D-Glucose 6-phosphate. Polyphosphate + beta-D-Glucose <=> Polyphosphate + beta-D-Glucose 6-phosphate (R02187, EC 2.7.1.63). Catalysed by polyphosphate glucokinase: ATSB10_00740.
  alpha-D-Glucose 6-phosphate <=> beta-D-Glucose 6-phosphate (R02739, EC 5.3.1.9). Catalysed by glucose-6-phosphate isomerase: ATSB10_00700.
  alpha-D-Glucose 6-phosphate <=> beta-D-Fructose 6-phosphate (R02740, EC 5.3.1.9). Catalysed by glucose-6-phosphate isomerase: ATSB10_00700.
  D-Fructose 6-phosphate <=> D-Fructose 1,6-bisphosphate. Diphosphate + D-Fructose 6-phosphate <=> Orthophosphate + D-Fructose 1,6-bisphosphate (R00764, EC 2.7.1.90). Catalysed by ATP-dependent phosphofructokinase / diphosphate-dependent phosphofructokinase: ATSB10_34140.
  Pyruvate <=> Phosphoenolpyruvate. ATP + Pyruvate + H2O <=> AMP + Phosphoenolpyruvate + Orthophosphate (R00199, EC 2.7.9.2). Catalysed by pyruvate, water dikinase: ATSB10_08200.
  Acetate => Acetyl-CoA. ATP + Acetate + CoA <=> AMP + Diphosphate + Acetyl-CoA (R00235, EC 6.2.1.1). Catalysed by acetyl-CoA synthetase: ATSB10_29430.
  Acetaldehyde <=> Acetate. Acetaldehyde + NADP+ + H2O <=> Acetate + NADPH + H+ (R00711, EC 1.2.1.-). Catalysed by aldehyde dehydrogenase: ATSB10_32230.
  Ethanol <=> Acetaldehyde. Ethanol + NADP+ <=> Acetaldehyde + NADPH + H+ (R00746, EC 1.1.1.2). Catalysed by alcohol dehydrogenase (NADP+): ATSB10_10110; alcohol dehydrogenase (NADP+): ATSB10_08650.
  Ethanol <=> Acetaldehyde. Ethanol + NAD+ <=> Acetaldehyde + NADH + H+ (R00754, EC 1.1.1.1). Catalysed by S-(hydroxymethyl)glutathione dehydrogenase / alcohol dehydrogenase: ATSB10_32690; alcohol dehydrogenase, propanol-preferring: ATSB10_10310.
  D-Glucose 1-phosphate <=> alpha-D-Glucose 6-phosphate (R00959, EC 5.4.2.2). Catalysed by phosphoglucomutase: ATSB10_00710; phosphomannomutase / phosphoglucomutase: ATSB10_30710, ATSB10_36130.
  Ethanol <=> Acetaldehyde. Ethanol + 2 Ferricytochrome c <=> 2 Ferrocytochrome c + Acetaldehyde + 2 H+ (R05198, EC 1.1.2.8). Catalysed by alcohol dehydrogenase (cytochrome c): ATSB10_32210.

[Modules complete in this genome]
  Glycolysis, core module involving three-carbon compounds (M00002)
  Gluconeogenesis, oxaloacetate => fructose-6P (M00003)
  Glycolysis (Embden-Meyerhof pathway), glucose => pyruvate (M00001)
  Pyruvate oxidation, pyruvate => acetyl-CoA (M00307)
